Sulfur relay system - Nocardiopsis eucommiae
KEGG pathway nec04122
Organism: Nocardiopsis eucommiae (Prokaryotes > Bacteria > Actinomycetota > Nocardiopsis)
The steps and any description are KEGG's general ones. This genome's genes are matched to them by orthology.
Class: Genetic Information Processing > Folding, sorting and degradation

Interactions and regulation (reference wiring, genes placed by orthology)
- Key: -> activation, -| inhibition, => induced expression, =| repressed expression, --- binding, -+- dissociation, ..> indirect effect, -/- lost interaction, ... state change.
- KGD82_25130 [moaD] group (KGD82_25130 [moaD], KGD82_01815 [moaD], KGD82_02485 [moaD], KGD82_21300 [moaD]) --- moeZ
- KGD82_25130 [moaD] group -> KGD82_04455 [MOCS2B]

Genes
- KGD82_01930: sulfurtransferase [K01011; EC 2.8.1.1, 2.8.1.2]
- KGD82_08850: sulfurtransferase TusA family protein [K04085; EC 2.8.1.-]
- mnmA (KGD82_22685): tRNA 2-thiouridine(34) synthase MnmA [K00566; EC 2.8.1.13]
- KGD82_04455: molybdenum cofactor biosynthesis protein MoaE [K03635; EC 2.8.1.12]
- moaA (KGD82_17280): GTP 3',8-cyclase MoaA [K03639; EC 4.1.99.22]
- KGD82_25130: MoaD/ThiS family protein [K03636]
- KGD82_01815: MoaD/ThiS family protein [K03636]
- KGD82_02485: MoaD/ThiS family protein [K03636]
- KGD82_21300: MoaD family protein [K03636]
- moeZ (KGD82_04325): adenylyltransferase/sulfurtransferase MoeZ [K21147; EC 2.7.7.80, 2.7.7.-, 2.8.1.11, 2.8.1.-]
- moaC (KGD82_03120): cyclic pyranopterin monophosphate synthase MoaC [K03637; EC 4.6.1.17]
- thiS (KGD82_09015): sulfur carrier protein ThiS [K03154]
- KGD82_21305: M67 family metallopeptidase [K21140; EC 3.13.1.6]
